One subsystem of EMBL GEMs Hellea balneolensis DSM 19091, a genome-scale metabolic model of Hellea balneolensis DSM 19091: 25 reactions and 14 genes.
The model file names no subsystems; reactions are grouped by the subsystem or pathway that their identifiers have in BiGG, VMH, KEGG or MetaCyc, so a group may be only a fragment of its pathway.

reaction | equation | compartment | EC | gene rule | PMID
Calcium / sodium antiporter (1:1) | Calcium [cytosol] + Sodium [periplasm] <-> Sodium [cytosol] + Calcium [periplasm] | several | - | WP_026940712.1 | -
Chloride transport out via proton antiport (2:1) (periplasm) | H+ [cytosol] + 2 Chloride [periplasm] -> 2 Chloride [cytosol] + H+ [periplasm] | several | - | - | -
Cobalt (Co+2) transport out via proton antiport (periplasm) | Co2+ [cytosol] + H+ [periplasm] -> H+ [cytosol] + Co2+ [periplasm] | several | - | WP_026942396.1 or WP_084168996.1 | -
Copper transport in via permease (no H+) | Cu2+ [periplasm] -> Cu2+ [cytosol] | several | - | - | -
FMNH2-dependent monooxygenase (methanesulfonate) | Reduced FMN + Methanesulfonate + O2 -> Formaldehyde + FMN + H+ + H2O + Sulfite | cytosol | 1.14.14.5 | - | -
FMNH2-dependent monooxygenase (butanesulfonate) | Butanesulfonate + Reduced FMN + O2 -> Butanal + FMN + H+ + H2O + Sulfite | cytosol | 1.14.14.5 | - | -
Iron (III) transport via ABC system (periplasm to cytoplasm) | ATP [cytosol] + H2O [cytosol] + Fe3+ [periplasm] -> ADP [cytosol] + Fe3+ [cytosol] + H+ [cytosol] + Phosphate [cytosol] | several | 3.6.3.30 | WP_026942758.1 and WP_034389089.1 and WP_034389091.1 | -
Fe-enterobactin transport via ABC system (periplasm) | ATP [cytosol] + H2O [cytosol] + Fe-enterobactin [periplasm] -> ADP [cytosol] + Fe-enterobactin [cytosol] + H+ [cytosol] + Phosphate [cytosol] | several | 3.6.3.34 | - | -
Fe-enterobactin reduction (Fe(III)-unloading) | FADH2 + 2 Fe-enterobactin -> 2 Enterochelin + FAD + 2 Fe2+ + 2 H+ | cytosol | - | - | -
Glycosyl transferase | Enterochelin + UDPglucose -> H+ + UDP + Enterobactin monoglycosylated | cytosol | - | - | -
Glycosyl transferase | UDPglucose + Enterobactin monoglycosylated -> H+ + UDP + Salmochelin-S4 | cytosol | - | - | -
Iron (Fe+2) transport out via proton antiport (periplasm) | Fe2+ [cytosol] + H+ [periplasm] -> H+ [cytosol] + Fe2+ [periplasm] | several | - | WP_084168996.1 | -
Enterochelin transport (secretion periplasm) | Enterochelin [periplasm] + H+ [periplasm] -> H+ [cytosol] + Enterochelin [extracellular space] | several | - | WP_051279627.1 | -
Manganese (Mn+2) transport out via proton antiport (periplasm) | Mn2+ [cytosol] + H+ [periplasm] -> H+ [cytosol] + Mn2+ [periplasm] | several | - | WP_026942396.1 or WP_084168996.1 | -
Sodium proton antiporter (H:NA is 2) (periplasm) | Sodium [cytosol] + 2 H+ [periplasm] -> 2 H+ [cytosol] + Sodium [periplasm] | several | - | WP_026941899.1 | -
Sodium transport out via proton antiport (cytoplasm to periplasm) | Sodium [cytosol] + H+ [periplasm] -> H+ [cytosol] + Sodium [periplasm] | several | - | WP_026941719.1 or WP_051279875.1 | -
Ammonia reversible transport (periplasm) | Ammonium [periplasm] <-> Ammonium [cytosol] | several | - | WP_026942705.1 (can also be spontaneous) | -
Nickle (Ni+2) transport out via proton antiport (periplasm) | Nickel [cytosol] + H+ [periplasm] -> H+ [cytosol] + Nickel [periplasm] | several | - | WP_026942396.1 or WP_084168996.1 | -
Salmochelin S4 transport secretion periplasm | H+ [periplasm] + Salmochelin-S4 [periplasm] -> H+ [cytosol] + Salmochelin-S4 [extracellular space] | several | - | - | -
Sulfate transport in via proton symport (periplasm to cytoplasm) | H+ [periplasm] + Sulfate [periplasm] -> H+ [cytosol] + Sulfate [cytosol] | several | - | - | -
Zinc (Zn+2) transport out via proton antiport (periplasm) | Zinc [cytosol] + H+ [periplasm] -> H+ [cytosol] + Zinc [periplasm] | several | - | WP_026942396.1 or WP_084168996.1 | -
Cadmium (Cd+2) transport out via proton antiport (periplasm) | Cadmium [cytosol] + H+ [periplasm] -> H+ [cytosol] + Cadmium [periplasm] | several | - | WP_026942396.1 or WP_084168996.1 | -
Cadmium (+2) transport in via permease (no H+) | Cadmium [periplasm] -> Cadmium [cytosol] | several | - | - | -
Potassium transport in via proton symport (periplasm) | H+ [periplasm] + Potassium [periplasm] -> H+ [cytosol] + Potassium [cytosol] | several | - | WP_026940615.1 or (WP_026940615.1 and WP_026942593.1) | -
Potassium transport out via proton antiport (periplasm) | Potassium [cytosol] + H+ [periplasm] -> H+ [cytosol] + Potassium [periplasm] | several | - | WP_051279348.1 | -

Subsystem: Inorganic Ion Transport and Metabolism